Organism: Zostera marina
Source: MapMan bin assignment (PLAZA 5.0)

Genes assigned to this bin (1):
- Zosma06g29730

MapMan bin: Cytoskeleton organisation > microtubular network > microtubule Tubulin heterodimer formation > gamma-Tubulin Ring Complex (gamma-TuRC) > component GCP6
Identifier: 20.1.2.1.6
Parent bin: Cytoskeleton organisation > microtubular network > microtubule Tubulin heterodimer formation > gamma-Tubulin Ring Complex (gamma-TuRC)
